Pathway: C5-Branched dibasic acid metabolism - Paenibacillus konkukensis
KEGG pathway pkp00660
Organism: Paenibacillus konkukensis (Prokaryotes > Bacteria > Bacilli > Paenibacillus)
Projected from a reference pathway through KEGG orthologs, so not all of it need apply to this organism.
Class: Metabolism > Carbohydrate metabolism

Isoleucine biosynthesis, pyruvate => 2-oxobutanoate (module M00535, partly present)
1. Pyruvate => (R)-2-Methylmalate. Reaction R07399. No gene is listed for this step.
2. (R)-2-Methylmalate <=> 2-Methylmaleate. (R)-2-Methylmalate <=> 2-Methylmaleate + H2O (R03896, EC 4.2.1.35). Catalysed by 3-isopropylmalate/(R)-2-methylmalate dehydratase large subunit: leuC (SK3146_06399); 3-isopropylmalate/(R)-2-methylmalate dehydratase small subunit: leuD1 (SK3146_06400).
3. 2-Methylmaleate <=> D-erythro-3-Methylmalate. 2-Methylmaleate + H2O <=> D-erythro-3-Methylmalate (R03898, EC 4.2.1.35). Catalysed by 3-isopropylmalate/(R)-2-methylmalate dehydratase large subunit: leuC; 3-isopropylmalate/(R)-2-methylmalate dehydratase small subunit: leuD1.
4. D-erythro-3-Methylmalate <=> 2-Oxobutanoate. 2-Oxobutanoate + CO2 + NADH + H+ <=> D-erythro-3-Methylmalate + NAD+ (R00994, EC 1.1.1.85). Catalysed by 3-isopropylmalate dehydrogenase: leuB (SK3146_03080).

Further reactions
- Pyruvate => Parapyruvate. Parapyruvate <=> 2 Pyruvate (R00008, EC 4.1.3.17). Catalysed by 4-hydroxy-4-methyl-2-oxoglutarate aldolase: SK3146_01263.
- Pyruvate => (S)-2-Acetolactate. (S)-2-Acetolactate + CO2 <=> 2 Pyruvate (R00226, EC 2.2.1.6). Catalysed by acetolactate synthase I/II/III large subunit: ilvB_1 (SK3146_02539), ilvB_2 (SK3146_03086); acetolactate synthase I/III small subunit: ilvH_1 (SK3146_02538), ilvH_2 (SK3146_03085).
- Itaconate <=> Itaconyl-CoA. ATP + Itaconate + CoA <=> ADP + Orthophosphate + Itaconyl-CoA (R02404, EC 6.2.1.5). Catalysed by succinyl-CoA synthetase alpha subunit: sucD (SK3146_06619); succinyl-CoA synthetase beta subunit: sucC (SK3146_06618).
